Organism: Populus trichocarpa
Source: MapMan bin assignment (PLAZA 5.0)

Genes assigned to this bin (1):
- LOC7457853 (uncharacterized LOC7457853)

MapMan bin: RNA processing > organelle machinery > pre-mRNA splicing > plastidial RNA splicing > splicing factor (HPE1)
Identifier: 16.11.4.1.6
Parent bin: RNA processing > organelle machinery > pre-mRNA splicing > plastidial RNA splicing
